Pathway: Lipopolysaccharide biosynthesis - Herbaspirillum rubrisubalbicans
KEGG pathway hrb00540
Organism: Herbaspirillum rubrisubalbicans (Prokaryotes > Bacteria > Betaproteobacteria > Herbaspirillum)
Projected from a reference pathway through KEGG orthologs, so not all of it need apply to this organism.
Class: Metabolism > Glycan biosynthesis and metabolism

KDO2-lipid A biosynthesis, Raetz pathway, LpxL-LpxM type (module M00060, partly present)
(1) UDP-N-acetyl-alpha-D-glucosamine => UDP-3-O-(3-hydroxytetradecanoyl)-N-acetylglucosamine. (3R)-3-Hydroxytetradecanoyl-[acyl-carrier protein] + UDP-N-acetyl-alpha-D-glucosamine <=> Acyl-carrier protein + UDP-3-O-(3-hydroxytetradecanoyl)-N-acetylglucosamine (R04567, EC 2.3.1.129). Catalysed by UDP-N-acetylglucosamine acyltransferase: lpxA (Hrubri_2071).
(2) UDP-3-O-(3-hydroxytetradecanoyl)-N-acetylglucosamine => UDP-3-O-(3-hydroxytetradecanoyl)-D-glucosamine. UDP-3-O-(3-hydroxytetradecanoyl)-N-acetylglucosamine + H2O <=> UDP-3-O-(3-hydroxytetradecanoyl)-D-glucosamine + Acetate (R04587, EC 3.5.1.108). Catalysed by UDP-3-O-[3-hydroxymyristoyl] N-acetylglucosamine deacetylase: lpxC (Hrubri_0318).
(3) UDP-3-O-(3-hydroxytetradecanoyl)-D-glucosamine => UDP-2,3-bis(3-hydroxytetradecanoyl)glucosamine. UDP-3-O-(3-hydroxytetradecanoyl)-D-glucosamine + (3R)-3-Hydroxytetradecanoyl-[acyl-carrier protein] <=> UDP-2,3-bis(3-hydroxytetradecanoyl)glucosamine + Acyl-carrier protein (R04550, EC 2.3.1.191). Catalysed by UDP-3-O-[3-hydroxymyristoyl] glucosamine N-acyltransferase: lpxD (Hrubri_2069).
(4) UDP-2,3-bis(3-hydroxytetradecanoyl)glucosamine => Lipid X. UDP-2,3-bis(3-hydroxytetradecanoyl)glucosamine + H2O <=> UMP + Lipid X (R04549, EC 3.6.1.54). Catalysed by UDP-2,3-diacylglucosamine hydrolase: Hrubri_1746.
(5) UDP-2,3-bis(3-hydroxytetradecanoyl)glucosamine + Lipid X => Lipid A disaccharide. UDP-2,3-bis(3-hydroxytetradecanoyl)glucosamine + Lipid X <=> UDP + Lipid A disaccharide (R04606, EC 2.4.1.182). Catalysed by lipid-A-disaccharide synthase: lpxB (Hrubri_2072).
(6) Lipid A disaccharide => 2,3,2'3'-Tetrakis(3-hydroxytetradecanoyl)-D-glucosaminyl-1,6-beta-D-glucosamine 1,4'-bisphosphate. ATP + Lipid A disaccharide <=> ADP + 2,3,2'3'-Tetrakis(3-hydroxytetradecanoyl)-D-glucosaminyl-1,6-beta-D-glucosamine 1,4'-bisphosphate (R04657, EC 2.7.1.130). Catalysed by tetraacyldisaccharide 4'-kinase: Hrubri_0976.
(7) 2,3,2'3'-Tetrakis(3-hydroxytetradecanoyl)-D-glucosaminyl-1,6-beta-D-glucosamine 1,4'-bisphosphate => 3-Deoxy-D-manno-octulosonyl-lipid IV(A). 2,3,2'3'-Tetrakis(3-hydroxytetradecanoyl)-D-glucosaminyl-1,6-beta-D-glucosamine 1,4'-bisphosphate + CMP-3-deoxy-D-manno-octulosonate <=> 3-Deoxy-D-manno-octulosonyl-lipid IV(A) + CMP (R04658, EC 2.4.99.12). Catalysed by 3-deoxy-D-manno-octulosonic-acid transferase: kdtA (Hrubri_0473).
(8) 3-Deoxy-D-manno-octulosonyl-lipid IV(A) => KDO2-lipid IVA. 3-Deoxy-D-manno-octulosonyl-lipid IV(A) + CMP-3-deoxy-D-manno-octulosonate <=> KDO2-lipid IVA + CMP (R05074, EC 2.4.99.13). Catalysed by 3-deoxy-D-manno-octulosonic-acid transferase: kdtA.
(9) KDO2-lipid IVA => Lauroyl-KDO2-lipid IV(A). Dodecanoyl-[acyl-carrier protein] + KDO2-lipid IVA <=> Lauroyl-KDO2-lipid IV(A) + Acyl-carrier protein (R05146, EC 2.3.1.241). Catalysed by Kdo2-lipid IVA lauroyltransferase/acyltransferase: htrB (Hrubri_4214), htrB (Hrubri_4215).
(10) Lauroyl-KDO2-lipid IV(A) => KDO2-lipid A. Reaction R05075. No gene is listed for this step.

Further reactions
Lipid IVB => Deacyl-lipid IVB. Lipid IVB + H2O <=> Deacyl-lipid IVB + (R)-3-Hydroxymyristic acid (R12198, EC 3.1.1.-). Catalysed by lipid A 3-O-deacylase: Hrubri_3845.
2,3,2'3'-Tetrakis(3-hydroxytetradecanoyl)-D-glucosaminyl-1,6-beta-D-glucosamine 1,4'-bisphosphate => Deacyl-lipid IVA. 2,3,2'3'-Tetrakis(3-hydroxytetradecanoyl)-D-glucosaminyl-1,6-beta-D-glucosamine 1,4'-bisphosphate + H2O <=> Deacyl-lipid IVA + (R)-3-Hydroxymyristic acid (R12199, EC 3.1.1.-). Catalysed by lipid A 3-O-deacylase: Hrubri_3845.
KDO2-lipid A => (S)-2-Hydroxymyristate-modified lipid A. KDO2-lipid A + 2-Oxoglutarate + Oxygen <=> (S)-2-Hydroxymyristate-modified lipid A + Succinate + CO2 (R12210, EC 1.14.11.-). Catalysed by beta-hydroxylase: Hrubri_1269.
Octadecanoyl-[acyl-carrier protein] + H. pylori KDO2-lipid IVA <=> Stearoyl-KDO2-lipid IVA + Acyl-carrier protein (R12193, EC 2.3.1.-). Catalysed by Kdo2-lipid IVA lauroyltransferase/acyltransferase: htrB.
3-Deoxy-D-manno-octulosonyl-lipid IV(A) + CMP-3-deoxy-D-manno-octulosonate <=> Di[3-deoxy-D-manno-octulosonyl]-lipid IV(A) + CMP (R06285, EC 2.4.99.13). Catalysed by 3-deoxy-D-manno-octulosonic-acid transferase: kdtA.

Other genes on the map
rfaC (Hrubri_0471): ADP-heptose:LPS heptosyltransferase protein [K02841; EC 2.4.99.23]
Hrubri_4534: membrane-associated, metal-dependent hydrolase protein [K19353; EC 2.7.8.-]
